L-methionine biosynthesis via salvage pathway in Rugosibacter aromaticivorans

Class: Amino-acid biosynthesis. Proteins placed by automatic annotation (unreviewed entries).

Sub-pathway: L-methionine from S-methyl-5-thio-alpha-D-ribose 1-phosphate
Step 1 of 6: S-methyl-5-thioribose-1-phosphate isomerase (EC 5.3.1.23). Genes: mtnA (PG1C_02630, A0A0C5JBY3)
  5-(methylsulfanyl)-alpha-D-ribose 1-phosphate = 5-(methylsulfanyl)-D-ribulose 1-phosphate [RHEA:19989]
  5-deoxy-alpha-D-ribose 1-phosphate = 5-deoxy-D-ribulose 1-phosphate [RHEA:61296]
